EMBL GEMs Lactobacillus gallinarum HFD4: Purine and Pyrimidine Biosynthesis
Organism: Lactobacillus gallinarum HFD4
22 reactions and 17 genes.
The model file names no subsystems; reactions are grouped by the subsystem or pathway that their identifiers have in BiGG, VMH, KEGG or MetaCyc, so a group may be only a fragment of its pathway.

- 5-amino-1-(5-phospho-D-ribosyl)imidazole-4-carboxylate <=> 5-phosphoribosyl-5-carboxyaminoimidazole in the cytosol. Phosphoribosylaminoimidazole carboxylase (mutase rxn) (EC 5.4.99.18), encoded by WP_060472545.1.
- L-Aspartate + Carbamoyl phosphate => N-Carbamoyl-L-aspartate + H+ + Phosphate in the cytosol. Aspartate carbamoyltransferase (EC 2.1.3.2), encoded by WP_060472415.1.
- (S)-Dihydroorotate + H2O <=> N-Carbamoyl-L-aspartate + H+ in the cytosol. Dihydroorotase (EC 3.5.2.3), encoded by WP_060472414.1.
- ATP + L-Glutamine + H2O + UTP => ADP + CTP + L-Glutamate + 2 H+ + Phosphate in the cytosol. CTP synthase (glutamine) (EC 6.3.4.2), encoded by WP_060471205.1.
- (S)-Dihydroorotate + O2 => Hydrogen peroxide + Orotate in the cytosol. Dihydoorotic acid dehydrogenase  irreversible (EC 1.3.99.11), no gene assigned.
- Orotidine 5'-phosphate + Diphosphate <=> Orotate + 5-Phospho-alpha-D-ribose 1-diphosphate in the cytosol. Orotate phosphoribosyltransferase (EC 2.4.2.10), encoded by WP_003627631.1.
- L-Glutamine + H2O + 5-Phospho-alpha-D-ribose 1-diphosphate => L-Glutamate + Diphosphate + 5-Phospho-beta-D-ribosylamine in the cytosol. Glutamine phosphoribosyldiphosphate amidotransferase (EC 2.4.2.14), encoded by WP_060472539.1.
- ATP + Glycine + 5-Phospho-beta-D-ribosylamine <=> ADP + N1-(5-Phospho-D-ribosyl)glycinamide + H+ + Phosphate in the cytosol. Phosphoribosylglycinamide synthase (EC 6.3.4.13), encoded by WP_060472535.1.
- 10-Formyltetrahydrofolate + N1-(5-Phospho-D-ribosyl)glycinamide <=> N2-Formyl-N1-(5-phospho-D-ribosyl)glycinamide + H+ + 5,6,7,8-Tetrahydrofolate in the cytosol. Phosphoribosylglycinamide formyltransferase (EC 2.1.2.2), no gene assigned.
- 10-Formyltetrahydrofolate + 5-Amino-1-(5-Phospho-D-ribosyl)imidazole-4-carboxamide <=> 5-Formamido-1-(5-phospho-D-ribosyl)imidazole-4-carboxamide + 5,6,7,8-Tetrahydrofolate in the cytosol. Phosphoribosylaminoimidazolecarboxamide formyltransferase (EC 2.1.2.3), no gene assigned.
- H2O + IMP <=> 5-Formamido-1-(5-phospho-D-ribosyl)imidazole-4-carboxamide in the cytosol. IMP cyclohydrolase (EC 3.5.4.10), no gene assigned.
- H+ + Orotidine 5'-phosphate => CO2 + UMP in the cytosol. Orotidine-5'-phosphate decarboxylase (EC 4.1.1.23), encoded by WP_060472418.1.
- ATP + 2-(Formamido)-N1-(5-phospho-D-ribosyl)acetamidine => ADP + 5-amino-1-(5-phospho-D-ribosyl)imidazole + 2 H+ + Phosphate in the cytosol. Phosphoribosylaminoimidazole synthase (EC 6.3.3.1), encoded by WP_060472538.1.
- 5-amino-1-(5-phospho-D-ribosyl)imidazole + ATP + Bicarbonate => 5-phosphoribosyl-5-carboxyaminoimidazole + ADP + H+ + Phosphate in the cytosol. Phosphoribosylaminoimidazole carboxylase (EC 6.3.4.18), encoded by WP_060472544.1.
- 5-amino-1-(5-phospho-D-ribosyl)imidazole-4-carboxylate + L-Aspartate + ATP => (S)-2-[5-Amino-1-(5-phospho-D-ribosyl)imidazole-4-carboxamido]succinate + ADP + H+ + Phosphate in the cytosol. Phosphoribosylaminoimidazolesuccinocarboxamide synthase (EC 6.3.2.6), encoded by WP_060472543.1.
- (S)-2-[5-Amino-1-(5-phospho-D-ribosyl)imidazole-4-carboxamido]succinate <=> 5-Amino-1-(5-Phospho-D-ribosyl)imidazole-4-carboxamide + Fumarate in the cytosol. Adenylosuccinate lyase (EC 4.3.2.2), encoded by WP_060471465.1.
- N6-(1,2-Dicarboxyethyl)-AMP <=> AMP + Fumarate in the cytosol. Adenylsuccinate lyase (EC 4.3.2.2), encoded by WP_060471465.1.
- L-Aspartate + GTP + IMP => N6-(1,2-Dicarboxyethyl)-AMP + GDP + 2 H+ + Phosphate in the cytosol. Adenylosuccinate synthase (EC 6.3.4.4), encoded by WP_060471464.1.
- DATP + GMP <=> DADP + GDP in the cytosol. Guanylate kinase  GMPdATP (EC 2.7.4.8), encoded by WP_060472378.1.
- GMP + 2 H+ + NADPH => IMP + NADP+ + Ammonium in the cytosol. GMP reductase (EC 1.7.1.7), encoded by WP_060471463.1.
- H2O + IMP + NAD+ => H+ + NADH + Xanthosine 5'-phosphate in the cytosol. IMP dehydrogenase (EC 1.1.1.205), encoded by WP_060471234.1.
- ATP + L-Glutamine + H2O + Xanthosine 5'-phosphate => AMP + L-Glutamate + GMP + 2 H+ + Diphosphate in the cytosol. GMP synthase (EC 6.3.5.2), encoded by WP_060471200.1.

Genes: WP_060471465.1, WP_060471464.1, WP_060472544.1, WP_060472545.1, WP_060472415.1, WP_060471205.1, WP_060472414.1, WP_060472378.1, WP_060472539.1, WP_060471463.1, WP_060471200.1, WP_060471234.1, WP_060472418.1, WP_003627631.1, WP_060472535.1, WP_060472538.1, WP_060472543.1